# Cellular respiration > oxidative phosphorylation > cytochrome c oxidase complex > accessory assembly components > component COX19

Organism: Brassica oleracea
Source: MapMan bin assignment (PLAZA 5.0)

Genes assigned to this bin (2):
- BolC2t08748H
- BolC6t39428H

Identifier: 2.4.5.2.7
Parent bin: Cellular respiration > oxidative phosphorylation > cytochrome c oxidase complex > accessory assembly components
